Organism: Daucus carota subsp. Sativus
Source: CarrotCyc enzyme list, placed on PMN pathways by enzyme name (computationally predicted pathway/genome database)

Steps:
1. ATP + L-aspartate + L-glutamine + H2O => AMP + diphosphate + L-asparagine + L-glutamate + H+ (EC 6.3.5.4)
   enzyme: L-aspartate:L-glutamine amido-ligase (AMP-forming), encoded by DCAR_007364, DCAR_015666, DCAR_005884, DCAR_026677

Genes (4): DCAR_007364, DCAR_015666, DCAR_005884, DCAR_026677

This is the pathway L-asparagine biosynthesis I

Identifier: ASPARAGINE-BIOSYNTHESIS
Pathway class: L-asparagine Biosynthesis
Part of: superpathway of L-asparagine biosynthesis
Linked pathways: L-aspartate -> L-aspartate biosynthesis
Evidence in the reference record: experimental

Summary (from the reference record of this pathway):
In addition to be a building block for protein synthesis, asparagine, along with glutamate, glutamine, and aspartate are used to transport nitrogen through out the plant, and they represent 70% total free amino acids in Arabidopsis. Nitrogen is first assimilated from the soil into glutamine and glutamate via glutamine synthetase and glutamate synthase, and later into aspartate and asparagine via aspartate aminotransferase and asparagine synthetase. There are six genes in Arabidopsis that encode aspartate aminotransferase, two for the cytosolic isoform (ASP2 and ASP4), two (ASP5 and AtAAT) for the chloroplast, one (ASP1) for mitochondrial, and one (ASP3) for peroxisomal. ASP2 encodes the major cytosolic isoform. It is responsible for synthesizing the bulk of aspartate in the light, which supplies the precursor for asparagine synthesis in the dark[PMID 12068109]. The chloroplast, mitochondrial and peroxisomal isoforms, along with malate dehydrogenase, are predicted to be involved in shuttling reducing powers (NADH) between subcellular compartments via the malate-aspartate shuttle[PMID 16623902]. There are three genes in Arabidopsis encoding asparagine synthetase. ASN1 and ASN2 are the predominantly expressed genes, and they are mainly detected in the shoots. ASN1 is indicated to be involved in asparagine synthesis in the dark, for nitrogen storage and transport. ASN2 is predicted to be involved in asparagine synthesis in the light, for protein biosynthesis, or for ammonia detoxification under ammonia rich conditions[PMID 9881155].
